Organism: Desmodus rotundus. Proteins placed by automatic annotation (unreviewed entries).

Sub-pathway: CDP-diacylglycerol from sn-glycerol 3-phosphate
Step 3 of 3: phosphatidate cytidylyltransferase (EC 2.7.7.41). Genes: K9IJZ3
  a 1,2-diacyl-sn-glycero-3-phosphate + CTP + H(+) = a CDP-1,2-diacyl-sn-glycerol + diphosphate [RHEA:16229]
  1-hexadecanoyl-2-(5Z,8Z,11Z,14Z-eicosatetraenoyl)-sn-glycero-3-phosphate + CTP + H(+) = 1-hexadecanoyl-2-(5Z,8Z,11Z,14Z-eicosatetraenoyl)-sn-glycero-3-cytidine-5'-diphosphate + diphosphate [RHEA:45652]
  1-octadecanoyl-2-(4Z,7Z,10Z,13Z,16Z,19Z-docosahexaenoyl)-sn-glycero-3-phosphate + CTP + H(+) = 1-octadecanoyl-2-(4Z,7Z,10Z,13Z,16Z,19Z-docosahexaenoyl)-sn-glycero-3-cytidine-5'-diphosphate + diphosphate [RHEA:45668]
  1-octadecanoyl-2-(5Z,8Z,11Z,14Z-eicosatetraenoyl)-sn-glycero-3-phosphate + CTP + H(+) = 1-octadecanoyl-2-(5Z,8Z,11Z,14Z-eicosatetraenoyl)-sn-glycero-3-cytidine-5'-diphosphate + diphosphate [RHEA:45648]
  1,2-di-(9Z,12Z-octadecadienoyl)-sn-glycero-3-phosphate + CTP + H(+) = 1,2-di-(9Z,12Z-octadecadienoyl)-sn-glycero-3-cytidine-5'-diphosphate + diphosphate [RHEA:45672]
  1-octadecanoyl-2-(9Z-octadecenoyl)-sn-glycero-3-phosphate + CTP + H(+) = 1-octadecanoyl-2-(9Z-octadecenoyl)-sn-glycero-3-cytidine-5'-diphosphate + diphosphate [RHEA:45664]
  1-octadecanoyl-2-(9Z,12Z-octadecadienoyl)-sn-glycero-3-phosphate + CTP + H(+) = 1-octadecanoyl-2-(9Z,12Z-octadecadienoyl)-sn-glycero-3-cytidine-5'-diphosphate + diphosphate [RHEA:45660]
  1,2-di-(9Z-octadecenoyl)-sn-glycero-3-phosphate + CTP + H(+) = 1,2-di-(9Z-octadecenoyl)-sn-glycero-3-cytidine-5'-diphosphate + diphosphate [RHEA:45676]
  1,2-di-(5Z,8Z,11Z,14Z)-eicosatetraenoyl-sn-glycero-3-phosphate + CTP + H(+) = 1,2-di-(5Z,8Z,11Z,14Z-eicosatetraenoyl)-sn-glycero-3-cytidine-5'-diphosphate + diphosphate [RHEA:45656]
Step 3 of 3: phosphatidate cytidylyltransferase (EC 2.7.7.41). Genes: K9ITH5
  a 1,2-diacyl-sn-glycero-3-phosphate + CTP + H(+) = a CDP-1,2-diacyl-sn-glycerol + diphosphate [RHEA:16229]
  1-octadecanoyl-2-(9Z-octadecenoyl)-sn-glycero-3-phosphate + CTP + H(+) = 1-octadecanoyl-2-(9Z-octadecenoyl)-sn-glycero-3-cytidine-5'-diphosphate + diphosphate [RHEA:45664]
  1-octadecanoyl-2-(5Z,8Z,11Z,14Z-eicosatetraenoyl)-sn-glycero-3-phosphate + CTP + H(+) = 1-octadecanoyl-2-(5Z,8Z,11Z,14Z-eicosatetraenoyl)-sn-glycero-3-cytidine-5'-diphosphate + diphosphate [RHEA:45648]
  1-octadecanoyl-2-(9Z,12Z-octadecadienoyl)-sn-glycero-3-phosphate + CTP + H(+) = 1-octadecanoyl-2-(9Z,12Z-octadecadienoyl)-sn-glycero-3-cytidine-5'-diphosphate + diphosphate [RHEA:45660]
  1-hexadecanoyl-2-(5Z,8Z,11Z,14Z-eicosatetraenoyl)-sn-glycero-3-phosphate + CTP + H(+) = 1-hexadecanoyl-2-(5Z,8Z,11Z,14Z-eicosatetraenoyl)-sn-glycero-3-cytidine-5'-diphosphate + diphosphate [RHEA:45652]
  1-octadecanoyl-2-(4Z,7Z,10Z,13Z,16Z,19Z-docosahexaenoyl)-sn-glycero-3-phosphate + CTP + H(+) = 1-octadecanoyl-2-(4Z,7Z,10Z,13Z,16Z,19Z-docosahexaenoyl)-sn-glycero-3-cytidine-5'-diphosphate + diphosphate [RHEA:45668]
  1,2-di-(5Z,8Z,11Z,14Z)-eicosatetraenoyl-sn-glycero-3-phosphate + CTP + H(+) = 1,2-di-(5Z,8Z,11Z,14Z-eicosatetraenoyl)-sn-glycero-3-cytidine-5'-diphosphate + diphosphate [RHEA:45656]
  1,2-di-(9Z-octadecenoyl)-sn-glycero-3-phosphate + CTP + H(+) = 1,2-di-(9Z-octadecenoyl)-sn-glycero-3-cytidine-5'-diphosphate + diphosphate [RHEA:45676]
  1,2-di-(9Z,12Z-octadecadienoyl)-sn-glycero-3-phosphate + CTP + H(+) = 1,2-di-(9Z,12Z-octadecadienoyl)-sn-glycero-3-cytidine-5'-diphosphate + diphosphate [RHEA:45672]

Pathway: CDP-diacylglycerol biosynthesis (phospholipid metabolism) in Desmodus rotundus.
